L-valine biosynthesis in Pontibacillus marinus BH030004 = DSM 16465

Class: Amino-acid biosynthesis. Proteins placed by automatic annotation (unreviewed entries).

Sub-pathway: L-valine from pyruvate
Step 1 of 4: acetolactate synthase (EC 2.2.1.6). Genes: N783_17860 (A0A0A5FU22), N783_17855 (A0A0A5FZN8)
  2 pyruvate + H(+) = (2S)-2-acetolactate + CO2 [RHEA:25249]
Step 2 of 4: ketol-acid reductoisomerase (NADP(+)) (EC 1.1.1.86); ketol-acid reductoisomerase [NAD(P)(+)] (EC 1.1.1.383). Genes: ilvC (N783_17865, A0A0A5HKX2)
  (2R)-2,3-dihydroxy-3-methylbutanoate + NADP(+) = (2S)-2-acetolactate + NADPH + H(+) [RHEA:22068]
  (2R,3R)-2,3-dihydroxy-3-methylpentanoate + NADP(+) = (S)-2-ethyl-2-hydroxy-3-oxobutanoate + NADPH + H(+) [RHEA:13493]
Step 3 of 4: dihydroxy-acid dehydratase (EC 4.2.1.9). Genes: ilvD (N783_17850, A0A0A5FWH5)
  (2R,3R)-2,3-dihydroxy-3-methylpentanoate = (S)-3-methyl-2-oxopentanoate + H2O [RHEA:27694]
  (2R)-2,3-dihydroxy-3-methylbutanoate = 3-methyl-2-oxobutanoate + H2O [RHEA:24809]
Step 4 of 4: branched-chain-amino-acid transaminase (EC 2.6.1.42). Genes: N783_04870 (A0A0A5G932)
  L-leucine + 2-oxoglutarate = 4-methyl-2-oxopentanoate + L-glutamate [RHEA:18321]
  L-valine + 2-oxoglutarate = 3-methyl-2-oxobutanoate + L-glutamate [RHEA:24813]
  L-isoleucine + 2-oxoglutarate = (S)-3-methyl-2-oxopentanoate + L-glutamate [RHEA:24801]
